Ubiquinone biosynthesis in Pelagimonas phthalicica

Class: Cofactor biosynthesis. Proteins placed by automatic annotation (unreviewed entries).

Member: 4-hydroxybenzoate polyprenyltransferase (EC 2.5.1.39). Genes: ubiA (TRP8649_01117, A0A238J9F3)
  all-trans-octaprenyl diphosphate + 4-hydroxybenzoate = 4-hydroxy-3-(all-trans-octaprenyl)benzoate + diphosphate [RHEA:27782]
Member: 2-methoxy-6-polyprenyl-1,4-benzoquinol methylase (EC 2.1.1.201); demethylmenaquinone methyltransferase (EC 2.1.1.163). Genes: ubiE (TRP8649_00189, A0A238J8C7)
  a 2-methoxy-6-(all-trans-polyprenyl)benzene-1,4-diol + S-adenosyl-L-methionine = a 5-methoxy-2-methyl-3-(all-trans-polyprenyl)benzene-1,4-diol + S-adenosyl-L-homocysteine + H(+) [RHEA:28286]
  a 2-demethylmenaquinol + S-adenosyl-L-methionine = a menaquinol + S-adenosyl-L-homocysteine + H(+) [RHEA:42640]
Member: 3-demethylubiquinol 3-O-methyltransferase (EC 2.1.1.64); 2-polyprenyl-6-hydroxyphenol methylase (EC 2.1.1.222). Genes: ubiG (TRP8649_00283, A0A238J680)
  a 3-demethylubiquinol + S-adenosyl-L-methionine = a ubiquinol + S-adenosyl-L-homocysteine + H(+) [RHEA:44380]
  a 3-(all-trans-polyprenyl)benzene-1,2-diol + S-adenosyl-L-methionine = a 2-methoxy-6-(all-trans-polyprenyl)phenol + S-adenosyl-L-homocysteine + H(+) [RHEA:31411]
Other members. Genes: ubiB (TRP8649_00190, A0A238J7I7), ubiH (TRP8649_00972, A0A238J9I1), ubiF (TRP8649_03073, A0A238JEU2)
